Organism: Pseudomonas savastanoi pv. phaseolicola 1448A. Proteins placed by automatic annotation (unreviewed entries).

Sub-pathway: D-glycero-alpha-D-manno-heptose 7-phosphate and D-glycero-beta-D-manno-heptose 7-phosphate from sedoheptulose 7-phosphate
Step 1 of 1: D-sedoheptulose-7-phosphate isomerase (EC 5.3.1.28). Genes: gmhA (PSPPH_4121, Q48EE5)
  2 D-sedoheptulose 7-phosphate = D-glycero-alpha-D-manno-heptose 7-phosphate + D-glycero-beta-D-manno-heptose 7-phosphate [RHEA:27489]

Pathway: D-glycero-D-manno-heptose 7-phosphate biosynthesis (carbohydrate biosynthesis) in Pseudomonas savastanoi pv. phaseolicola 1448A.
